A KEGG organism pathway
Organism: Glutamicibacter halophytocola (Prokaryotes > Bacteria > Actinomycetota > Glutamicibacter)
The steps and any description are KEGG's general ones. This genome's genes are matched to them by orthology.

## Reaction sequence 1 (genes listed for only part of it)
Step 1: Acetyl-CoA <=> Malonyl-CoA. ATP + Acetyl-CoA + HCO3- <=> ADP + Orthophosphate + Malonyl-CoA (R00742, EC 6.4.1.2). Catalysed by acetyl-CoA/propionyl-CoA/long-chain acyl-CoA carboxylase, biotin carboxylase, biotin carboxyl carrier protein: AOZ07_03720, AOZ07_04490.
Step 2: Malonyl-CoA => Malonyl-[acyl-carrier protein]. Malonyl-CoA + Acyl-carrier protein <=> CoA + Malonyl-[acyl-carrier protein] (R01626, EC 2.3.1.39). Catalysed by [acyl-carrier-protein] S-malonyltransferase: AOZ07_07930.
Step 3: From the substrate of step 1: Acetyl-CoA => Acetyl-[acyl-carrier protein]. Reaction R01624. No gene is listed for this step.
Step 4: Acetyl-[acyl-carrier protein] + Malonyl-[acyl-carrier protein] => Acetoacetyl-[acp]. Acetyl-[acyl-carrier protein] + Malonyl-[acyl-carrier protein] <=> Acetoacetyl-[acp] + CO2 + Acyl-carrier protein (R04355, EC 2.3.1.179). Catalysed by 3-oxoacyl-[acyl-carrier-protein] synthase II: AOZ07_07920.
- Alternative to steps 3-4: Acetyl-CoA + Malonyl-[acyl-carrier protein] => Acetoacetyl-[acp]. Acetyl-CoA + Malonyl-[acyl-carrier protein] <=> Acetoacetyl-[acp] + CoA + CO2 (R10707, EC 2.3.1.180). Catalysed by 3-oxoacyl-[acyl-carrier-protein] synthase III: AOZ07_14785.

## Further reactions
- Acetoacetyl-[acp] <=> (3R)-3-Hydroxybutanoyl-[acyl-carrier protein]. (3R)-3-Hydroxybutanoyl-[acyl-carrier protein] + NADP+ <=> Acetoacetyl-[acp] + NADPH + H+ (R04533, EC 1.1.1.100). Catalysed by 3-oxoacyl-[acyl-carrier protein] reductase: fabG (AOZ07_01805), AOZ07_08200, AOZ07_08320, AOZ07_14370.
- Butyryl-[acp] + Malonyl-[acyl-carrier protein] => 3-Oxohexanoyl-[acp]. Butyryl-[acp] + Malonyl-[acyl-carrier protein] <=> 3-Oxohexanoyl-[acp] + CO2 + Acyl-carrier protein (R04952, EC 2.3.1.179). Catalysed by 3-oxoacyl-[acyl-carrier-protein] synthase II: AOZ07_07920.
- 3-Oxohexanoyl-[acp] <=> (3R)-3-Hydroxyhexanoyl-[acyl-carrier protein]. (3R)-3-Hydroxyhexanoyl-[acyl-carrier protein] + NADP+ <=> 3-Oxohexanoyl-[acp] + NADPH + H+ (R04953, EC 1.1.1.100). Catalysed by 3-oxoacyl-[acyl-carrier protein] reductase: fabG, AOZ07_08200, AOZ07_08320, AOZ07_14370.
- Hexanoyl-[acp] + Malonyl-[acyl-carrier protein] => 3-Oxooctanoyl-[acp]. Hexanoyl-[acp] + Malonyl-[acyl-carrier protein] <=> 3-Oxooctanoyl-[acp] + CO2 + Acyl-carrier protein (R04957, EC 2.3.1.179). Catalysed by 3-oxoacyl-[acyl-carrier-protein] synthase II: AOZ07_07920.
- 3-Oxooctanoyl-[acp] <=> (3R)-3-Hydroxyoctanoyl-[acyl-carrier protein]. (3R)-3-Hydroxyoctanoyl-[acyl-carrier protein] + NADP+ <=> 3-Oxooctanoyl-[acp] + NADPH + H+ (R04536, EC 1.1.1.100). Catalysed by 3-oxoacyl-[acyl-carrier protein] reductase: fabG, AOZ07_08200, AOZ07_08320, AOZ07_14370.
- Octanoyl-[acp] + Malonyl-[acyl-carrier protein] => 3-Oxodecanoyl-[acp]. Octanoyl-[acp] + Malonyl-[acyl-carrier protein] <=> 3-Oxodecanoyl-[acp] + CO2 + Acyl-carrier protein (R04960, EC 2.3.1.179). Catalysed by 3-oxoacyl-[acyl-carrier-protein] synthase II: AOZ07_07920.
- 3-Oxodecanoyl-[acp] <=> (3R)-3-Hydroxydecanoyl-[acyl-carrier protein]. (3R)-3-Hydroxydecanoyl-[acyl-carrier protein] + NADP+ <=> 3-Oxodecanoyl-[acp] + NADPH (R04534, EC 1.1.1.100). Catalysed by 3-oxoacyl-[acyl-carrier protein] reductase: fabG, AOZ07_08200, AOZ07_08320, AOZ07_14370.
- Decanoyl-[acp] + Malonyl-[acyl-carrier protein] => 3-Oxododecanoyl-[acp]. Decanoyl-[acp] + Malonyl-[acyl-carrier protein] <=> 3-Oxododecanoyl-[acp] + CO2 + Acyl-carrier protein (R04963, EC 2.3.1.179). Catalysed by 3-oxoacyl-[acyl-carrier-protein] synthase II: AOZ07_07920.
- 3-Oxododecanoyl-[acp] <=> (3R)-3-Hydroxydodecanoyl-[acyl-carrier protein]. (3R)-3-Hydroxydodecanoyl-[acyl-carrier protein] + NADP+ <=> 3-Oxododecanoyl-[acp] + NADPH + H+ (R04964, EC 1.1.1.100). Catalysed by 3-oxoacyl-[acyl-carrier protein] reductase: fabG, AOZ07_08200, AOZ07_08320, AOZ07_14370.
- Dodecanoyl-[acyl-carrier protein] + Malonyl-[acyl-carrier protein] => 3-Oxotetradecanoyl-[acp]. Dodecanoyl-[acyl-carrier protein] + Malonyl-[acyl-carrier protein] <=> 3-Oxotetradecanoyl-[acp] + CO2 + Acyl-carrier protein (R04726, EC 2.3.1.179). Catalysed by 3-oxoacyl-[acyl-carrier-protein] synthase II: AOZ07_07920.
- 3-Oxotetradecanoyl-[acp] <=> (3R)-3-Hydroxytetradecanoyl-[acyl-carrier protein]. (3R)-3-Hydroxytetradecanoyl-[acyl-carrier protein] + NADP+ <=> 3-Oxotetradecanoyl-[acp] + NADPH + H+ (R04566, EC 1.1.1.100). Catalysed by 3-oxoacyl-[acyl-carrier protein] reductase: fabG, AOZ07_08200, AOZ07_08320, AOZ07_14370.
- Tetradecanoyl-[acp] + Malonyl-[acyl-carrier protein] => 3-Oxohexadecanoyl-[acp]. Tetradecanoyl-[acp] + Malonyl-[acyl-carrier protein] <=> 3-Oxohexadecanoyl-[acp] + CO2 + Acyl-carrier protein (R04968, EC 2.3.1.179). Catalysed by 3-oxoacyl-[acyl-carrier-protein] synthase II: AOZ07_07920.
- 3-Oxohexadecanoyl-[acp] <=> (3R)-3-Hydroxypalmitoyl-[acyl-carrier protein]. (3R)-3-Hydroxypalmitoyl-[acyl-carrier protein] + NADP+ <=> 3-Oxohexadecanoyl-[acp] + NADPH + H+ (R04543, EC 1.1.1.100). Catalysed by 3-oxoacyl-[acyl-carrier protein] reductase: fabG, AOZ07_08200, AOZ07_08320, AOZ07_14370.
- Hexadecanoic acid => Palmitoyl-CoA. ATP + Hexadecanoic acid + CoA <=> AMP + Palmitoyl-CoA + Diphosphate (R01280, EC 6.2.1.3). Catalysed by long-chain-fatty-acid---CoA ligase: AOZ07_04320, AOZ07_06310, AOZ07_15135.
- Acyl-[acyl-carrier protein] + Malonyl-[acyl-carrier protein] => 3-Oxoacyl-[acyl-carrier protein]. Acyl-[acyl-carrier protein] + Malonyl-[acyl-carrier protein] <=> 3-Oxoacyl-[acyl-carrier protein] + CO2 + Acyl-carrier protein (R02768, EC 2.3.1.179). Catalysed by 3-oxoacyl-[acyl-carrier-protein] synthase II: AOZ07_07920.
- 3-Oxoacyl-[acyl-carrier protein] <=> (3R)-3-Hydroxyacyl-[acyl-carrier protein]. (3R)-3-Hydroxyacyl-[acyl-carrier protein] + NADP+ <=> 3-Oxoacyl-[acyl-carrier protein] + NADPH + H+ (R02767, EC 1.1.1.100). Catalysed by 3-oxoacyl-[acyl-carrier protein] reductase: fabG, AOZ07_08200, AOZ07_08320, AOZ07_14370.
- Hexadecanoyl-[acp] + Malonyl-[acyl-carrier protein] => 3-Oxostearoyl-[acp]. Hexadecanoyl-[acp] + Malonyl-[acyl-carrier protein] <=> 3-Oxostearoyl-[acp] + Acyl-carrier protein + CO2 (R07762, EC 2.3.1.179). Catalysed by 3-oxoacyl-[acyl-carrier-protein] synthase II: AOZ07_07920.
- 3-Oxostearoyl-[acp] <=> (3R)-3-Hydroxyoctadecanoyl-[acyl-carrier protein]. 3-Oxostearoyl-[acp] + NADPH + H+ <=> (3R)-3-Hydroxyoctadecanoyl-[acyl-carrier protein] + NADP+ (R07763, EC 1.1.1.100). Catalysed by 3-oxoacyl-[acyl-carrier protein] reductase: fabG, AOZ07_08200, AOZ07_08320, AOZ07_14370.
- Long-chain fatty acid => Long-chain acyl-CoA. ATP + Long-chain fatty acid + CoA <=> AMP + Diphosphate + Long-chain acyl-CoA (R00390, EC 6.2.1.3). Catalysed by long-chain-fatty-acid---CoA ligase: AOZ07_04320, AOZ07_06310, AOZ07_15135.

## Other genes on the map
- AOZ07_07925: acyl carrier protein [K02078]

Name of this pathway: Fatty acid biosynthesis - Glutamicibacter halophytocola
KEGG pathway gar00061
Class: Metabolism > Lipid metabolism

## Modules complete in this genome
- beta-Oxidation, acyl-CoA synthesis (M00086)
